Lanosterol biosynthesis in Melopsittacus undulatus

Class: Terpene metabolism. Proteins placed by automatic annotation (unreviewed entries).

Sub-pathway: lanosterol from farnesyl diphosphate
Step 1 of 3: squalene synthase (EC 2.5.1.21). Genes: LOC101877164 (A0A8C6JLH1)
  2 (2E,6E)-farnesyl diphosphate + NADPH + H(+) = squalene + 2 diphosphate + NADP(+) [RHEA:32295]
  2 (2E,6E)-farnesyl diphosphate + NADH + H(+) = squalene + 2 diphosphate + NAD(+) [RHEA:32299]
  presqualene diphosphate + NADH + H(+) = squalene + diphosphate + NAD(+) [RHEA:22228]
  presqualene diphosphate + NADPH + H(+) = squalene + diphosphate + NADP(+) [RHEA:22232]
  2 (2E,6E)-farnesyl diphosphate = presqualene diphosphate + diphosphate [RHEA:22672]
Step 2 of 3: squalene monooxygenase (EC 1.14.14.17). Genes: LOC101874506 (A0A8C6K4R9)
  squalene + reduced [NADPH--hemoprotein reductase] + O2 = (S)-2,3-epoxysqualene + oxidized [NADPH--hemoprotein reductase] + H2O + H(+) [RHEA:25282]
